Organism: Pan troglodytes

Ligands in cell-cell communication lists:
SEMA3A: listed by ConnectomeDB2025; inferred from the human pair; PMID 11239433, 23104057
SEMA3B: listed by ConnectomeDB2025; inferred from the human pair; PMID 25335892
SEMA3F: listed by ConnectomeDB2025; inferred from the human pair; PMID 11239433
SEMA5A: listed by ConnectomeDB2025; inferred from the human pair; PMID 25313870
SEMA6A: listed by ConnectomeDB2025; inferred from the human pair; PMID 18327254, 25335892
SEMA6B: listed by ConnectomeDB2025; inferred from the human pair; PMID 25209245

Receptor: PLXNA2